Phosphatidylcholine biosynthesis in Cuculus canorus

Class: Phospholipid metabolism. Proteins placed by automatic annotation (unreviewed entries).

Sub-pathway: phosphatidylcholine from phosphocholine
Step 1 of 2: choline-phosphate cytidylyltransferase (EC 2.7.7.15). Genes: N303_15572 (A0A091G2V8), N303_00708 (A0A091GZD7)
  phosphocholine + CTP + H(+) = CDP-choline + diphosphate [RHEA:18997]

Not placed at a step:
Member. Genes: N303_00802 (A0A091G948)
  1,2-di-(9Z,12Z,15Z-octadecatrienoyl)-sn-glycero-3-phosphoethanolamine + S-adenosyl-L-methionine = 1,2-di-(9Z,12Z,15Z-octadecatrienoyl)-sn-glycero-3-phospho-N-methylethanolamine + S-adenosyl-L-homocysteine + H(+) [RHEA:70751]
  1,2-di-(9Z-octadecenoyl)-sn-glycero-3-phospho-N,N-dimethylethanolamine + S-adenosyl-L-methionine = 1,2-di-(9Z-octadecenoyl)-sn-glycero-3-phosphocholine + S-adenosyl-L-homocysteine + H(+) [RHEA:70623]
  1-hexadecanoyl-2-(4Z,7Z,10Z,13Z,16Z,19Z-docosahexaenoyl)-sn-glycero-3-phospho-N,N-dimethylethanolamine + S-adenosyl-L-methionine = 1-hexadecanoyl-2-(4Z,7Z,10Z,13Z,16Z,19Z-docosahexaenoyl)-sn-glycero-3-phosphocholine + S-adenosyl-L-homocysteine + H(+) [RHEA:70771]
  1,2-di-(9Z,12Z,15Z-octadecatrienoyl)-sn-glycero-3-phospho-N,N-dimethylethanolamine + S-adenosyl-L-methionine = 1,2-di-(9Z,12Z,15Z-octadecatrienoyl)-sn-glycero-3-phosphocholine + S-adenosyl-L-homocysteine + H(+) [RHEA:70759]
  1,2-di-(9Z,12Z-octadecadienoyl)-sn-glycero-3-phospho-N-methylethanolamine + S-adenosyl-L-methionine = 1,2-di-(9Z,12Z-octadecadienoyl)-sn-glycero-3-phospho-N,N-dimethylethanolamine + S-adenosyl-L-homocysteine + H(+) [RHEA:70743]
  1,2-di-(9Z,12Z-octadecadienoyl)-sn-glycero-3-phospho-N,N-dimethylethanolamine + S-adenosyl-L-methionine = 1,2-di-(9Z,12Z-octadecadienoyl)-sn-glycero-3-phosphocholine + S-adenosyl-L-homocysteine + H(+) [RHEA:70747]
  1,2-di-(9Z,12Z,15Z-octadecatrienoyl)-sn-glycero-3-phospho-N-methylethanolamine + S-adenosyl-L-methionine = 1,2-di-(9Z,12Z,15Z-octadecatrienoyl)-sn-glycero-3-phospho-N,N-dimethylethanolamine + S-adenosyl-L-homocysteine + H(+) [RHEA:70755]
  1-hexadecanoyl-2-(4Z,7Z,10Z,13Z,16Z,19Z-docosahexaenoyl)-sn-glycero-3-phospho-N-methylethanolamine + S-adenosyl-L-methionine = 1-hexadecanoyl-2-(4Z,7Z,10Z,13Z,16Z,19Z-docosahexaenoyl)-sn-glycero-3-phospho-N,N-dimethylethanolamine + S-adenosyl-L-homocysteine + H(+) [RHEA:70767]
  1,2-di-(9Z-octadecenoyl)-sn-glycero-3-phosphoethanolamine + S-adenosyl-L-methionine = 1,2-di-(9Z-octadecenoyl)-sn-glycero-3-phospho-N-methylethanolamine + S-adenosyl-L-homocysteine + H(+) [RHEA:70619]
  1,2-di-(9Z,12Z-octadecadienoyl)-sn-glycero-3-phosphoethanolamine + S-adenosyl-L-methionine = 1,2-di-(9Z,12Z-octadecadienoyl)-sn-glycero-3-phospho-N-methylethanolamine + S-adenosyl-L-homocysteine + H(+) [RHEA:70739]
  1,2-di-(9Z-octadecenoyl)-sn-glycero-3-phospho-N-methylethanolamine + S-adenosyl-L-methionine = 1,2-di-(9Z-octadecenoyl)-sn-glycero-3-phospho-N,N-dimethylethanolamine + S-adenosyl-L-homocysteine + H(+) [RHEA:46112]
  1-hexadecanoyl-2-(4Z,7Z,10Z,13Z,16Z,19Z-docosahexaenoyl)-sn-glycero-3-phosphoethanolamine + S-adenosyl-L-methionine = 1-hexadecanoyl-2-(4Z,7Z,10Z,13Z,16Z,19Z-docosahexaenoyl)-sn-glycero-3-phospho-N-methylethanolamine + S-adenosyl-L-homocysteine + H(+) [RHEA:70763]
